Folate metabolism in Exiguobacterium marinum ERR2221224
Subsystem of AGORA2 Exiguobacterium marinum ERR2221224, a genome-scale metabolic model of Exiguobacterium marinum ERR2221224, version 2.01. It holds 21 reactions and 15 genes.

- chorismate + L-glutamine -> 4-amino-4-deoxychorismate + L-glutamate in the cytosol. 4-amino-4-deoxychorismate synthase (EC 2.6.1.85), encoded by ERR2221224.contigs.RAST.CDS.656 or (ERR2221224.contigs.RAST.CDS.781 or ERR2221224.contigs.RAST.CDS.656) or ERR2221224.contigs.RAST.CDS.657. MetaNetX MNXR30623.
- 4-amino-4-deoxychorismate -> 4-Aminobenzoate + H+ + Pyruvate in the cytosol. 4-aminobenzoate synthase (EC 4.1.3.38), encoded by ERR2221224.contigs.RAST.CDS.655. MetaNetX MNXR467.
- 2-Amino-4-hydroxy-6-hydroxymethyl-7,8-dihydropteridine + 4-Aminobenzoate -> Dihydropteroate + H2O in the cytosol. dihydropteroate synthase (EC 2.5.1.15), encoded by ERR2221224.contigs.RAST.CDS.654. MetaNetX MNXR1587.
- ATP + Dihydropteroate + L-glutamate -> ADP + 7,8-Dihydrofolate + H+ + phosphate in the cytosol. dihydrofolate synthase (EC 6.3.2.12), encoded by ERR2221224.contigs.RAST.CDS.1408 and ERR2221224.contigs.RAST.CDS.1408. MetaNetX MNXR32670.
- 7,8-Dihydrofolate + NADP+ <-> Folate + NADPH in the cytosol. dihydrofolate reductase (EC 1.5.1.3), encoded by ERR2221224.contigs.RAST.CDS.2409 or ERR2221224.contigs.RAST.CDS.196. MetaNetX MNXR2269.
- 7,8-Dihydrofolate + H+ + NADPH <-> NADP+ + 5,6,7,8-Tetrahydrofolate in the cytosol. Dihydrofolate Reductase (EC 1.5.1.3), encoded by ERR2221224.contigs.RAST.CDS.2409 or ERR2221224.contigs.RAST.CDS.196. Rhea 15012; KEGG R00939; MetaNetX MNXR97401.
- ATP + L-glutamate + 5,6,7,8-Tetrahydrofolate -> ADP + H+ + phosphate + Tetrahydrofolyl-[Glu](2) in the cytosol. TetrahydrofolateL-glutamate gamma-ligase (ADP-forming) (EC 6.3.2.17), encoded by ERR2221224.contigs.RAST.CDS.1408 and ERR2221224.contigs.RAST.CDS.1408. MetaNetX MNXR82872.
- ATP + Formate + 5,6,7,8-Tetrahydrofolate -> 10-Formyltetrahydrofolate + ADP + phosphate in the cytosol. Formate-Tetrahydrofolate Ligase (EC 6.3.2.17), encoded by ERR2221224.contigs.RAST.CDS.2699. MetaNetX MNXR2319.
- 10-Formyltetrahydrofolate + ATP + 4 L-glutamate -> 10-formyltetrahydrofolate-[Glu](5) + ADP + 3 H2O + H+ + phosphate in the cytosol. Folylpolyglutamate Synthetase (10Fthf) (EC 6.3.2.17), encoded by ERR2221224.contigs.RAST.CDS.1408 and ERR2221224.contigs.RAST.CDS.1408. MetaNetX MNXR81305.
- H2O + 5,10-Methenyltetrahydrofolate <-> 10-Formyltetrahydrofolate + H+ in the cytosol. Methenyltetrahydrofolate Cyclohydrolase (EC 3.5.4.9), encoded by ERR2221224.contigs.RAST.CDS.2699 or (ERR2221224.contigs.RAST.CDS.2492 and ERR2221224.contigs.RAST.CDS.2492). Rhea 23703; KEGG R01655; MetaNetX MNXR101748.
- 2-Amino-4-hydroxy-6-hydroxymethyl-7,8-dihydropteridine diphosphate + 4-Aminobenzoate -> Dihydropteroate + Diphosphate in the cytosol. dihydropteroate synthase (EC 2.5.1.15), encoded by ERR2221224.contigs.RAST.CDS.654. MetaNetX MNXR69004.
- 7,8-dihydroneopterin 3-triphosphate(4-) + 3 H2O -> Dihydroneopterin + 2 H+ + 3 phosphate in the cytosol. alkaline phosphatase (Dihydroneopterin) (EC 3.1.3.1), encoded by ERR2221224.contigs.RAST.CDS.523. MetaNetX MNXR603.
- Dihydroneopterin -> 2-Amino-4-hydroxy-6-hydroxymethyl-7,8-dihydropteridine + glycolaldehyde in the cytosol. dihydroneopterin aldolase (EC 4.1.2.25), encoded by ERR2221224.contigs.RAST.CDS.653. MetaNetX MNXR1567.
- 2-Amino-4-hydroxy-6-hydroxymethyl-7,8-dihydropteridine + ATP -> 2-Amino-4-hydroxy-6-hydroxymethyl-7,8-dihydropteridine diphosphate + AMP + H+ in the cytosol. 2-amino-4-hydroxy-6-hydroxymethyldihydropteridine diphosphokinase (EC 2.7.6.3), encoded by ERR2221224.contigs.RAST.CDS.652. MetaNetX MNXR55638.
- 5-formyltetrahydrofolate(2-) + ATP -> ADP + 5,10-Methenyltetrahydrofolate + phosphate in the cytosol. 5-Formethyltetrahydrofolate Cyclo-Ligase (EC 6.3.3.2), encoded by ERR2221224.contigs.RAST.CDS.2526. Rhea 10491; KEGG R02301; MetaNetX MNXR99668.
- 5,10-Methylenetetrahydrofolate + NADP+ <-> 5,10-Methenyltetrahydrofolate + NADPH in the cytosol. Methylenetetrahydrofolate Dehydrogenase (NADP) (EC 1.5.1.5), encoded by ERR2221224.contigs.RAST.CDS.2492 and ERR2221224.contigs.RAST.CDS.2492. Rhea 22815; KEGG R01220; MetaNetX MNXR101749.
- 5-Methyltetrahydrofolate + NADP+ <-> 2 H+ + 5,10-Methylenetetrahydrofolate + NADPH in the cytosol. methylenetetrahydrofolate reductase NADPH2 (EC 1.5.1.20), no gene assigned. MetaNetX MNXR3645.
- GTP + H2O -> Formamidopyrimidine nucleoside triphosphate in the cytosol. GTP 7, 8-8, 9-Dihydrolase (EC 3.5.4.16), encoded by ERR2221224.contigs.RAST.CDS.1727. MetaNetX MNXR2834.
- Formamidopyrimidine nucleoside triphosphate + H2O -> 2,5-Diaminopyrimidine nucleoside triphosphate + Formate + H+ in the cytosol. Formamidopyrimidine Nucleoside Triphosphate 7, 8-8, 9-Dihydrolase (EC 3.5.4.16), encoded by ERR2221224.contigs.RAST.CDS.1727. MetaNetX MNXR85297.
- 2,5-Diaminopyrimidine nucleoside triphosphate -> 2,5-Diamino-6-(5-triphosphoryl-3,4-trihydroxy-2-oxopentyl)- amino-4-oxopyrimidine in the cytosol. GTP 7, 8-8, 9-Dihydrolase (EC 3.5.4.16), encoded by ERR2221224.contigs.RAST.CDS.1727. MetaNetX MNXR74388.
- 7,8-dihydroneopterin 3-triphosphate(4-) + H2O -> 2,5-Diamino-6-(5-triphosphoryl-3,4-trihydroxy-2-oxopentyl)- amino-4-oxopyrimidine in the cytosol. 2-Amino-4-Hydroxy-6- (Erythro-1, 2, 3-Trihydroxypropyl) Dihydropteridine Triphosphate 7, 8-8, 9-Dihydrolase (EC 3.5.4.16), encoded by ERR2221224.contigs.RAST.CDS.1727. MetaNetX MNXR74304.

Genes: ERR2221224.contigs.RAST.CDS.655, ERR2221224.contigs.RAST.CDS.656, ERR2221224.contigs.RAST.CDS.781, ERR2221224.contigs.RAST.CDS.657, ERR2221224.contigs.RAST.CDS.523, ERR2221224.contigs.RAST.CDS.2409, ERR2221224.contigs.RAST.CDS.196, ERR2221224.contigs.RAST.CDS.1408, ERR2221224.contigs.RAST.CDS.653, ERR2221224.contigs.RAST.CDS.654, ERR2221224.contigs.RAST.CDS.2526, ERR2221224.contigs.RAST.CDS.2699, ERR2221224.contigs.RAST.CDS.652, ERR2221224.contigs.RAST.CDS.2492, ERR2221224.contigs.RAST.CDS.1727